Organism: Elaeis guineensis
Source: MapMan bin assignment (PLAZA 5.0)

Genes assigned to this bin (2):
- p5.00_sc00228_p0013
- p5.00_sc00307_p0008

MapMan bin: Coenzyme metabolism > tetrahydrofolate metabolism > pterin biosynthesis > GTP-cyclohydrolase (GCH1)
Identifier: 7.5.2.1
Parent bin: Coenzyme metabolism > tetrahydrofolate metabolism > pterin biosynthesis
